Clusters of the STRING functional association network
Organism: Xenopus tropicalis
Each line gives the genes, then the name.

sytl3, cpox-2, ENSXETP00000023703, slain2, KLHDC4, tmem234 -> Mixed, incl. Kelch motif, and FYVE-type zinc finger
u2af1, srpk1, srsf9, tra2a, tra2b, srsf2, srsf3, srsf7, u2af2, srsf10, srsf1, srsf5, ENSXETP00000050479 -> Mixed, incl. Negative regulation of mRNA splicing, via spliceosome, and Phospholipase binding
mex3d, CPLX4, mapk4, stard6, ccdc68 -> Mixed, incl. Synaphin protein, and Centriolar subdistal appendage
CROCC, ENSXETP00000012060, LOC100497338, syt15, krt50, Doc2a, adck1-2, rpl7l1, mark2, ubl3, mark4, asph -> Mostly uncharacterized, incl. Subapical part of cell, and Peptidyl-aspartic acid hydroxylation
CROCC, rpl7l1, mark2, ubl3, mark4 -> Mixed, incl. Subapical part of cell, and Kinase associated domain 1
srsf9, tra2b, srsf2, srsf3, srsf7 -> Negative regulation of mRNA splicing, via spliceosome, and Phospholipase binding
LOC100497338, syt15, Doc2a, adck1-2, asph -> Mixed, incl. Peptidyl-aspartic acid hydroxylation, and Glycosyl transferase, family 8
ucp3, cd93, SNTN, pon2, shisa8, apcdd1, rnf217, kcnip2, lcorl, fkbp2, SHISAL2A, rbl2, aqp5, MMRN2, gucy2f-2, ENSXETP00000018846, adgrf1, ppl, UBAP1L, LOC733778, adgre5, rph3al, sftpd, SYT6, vopp1, anxa10, cyyr1, syt3, mmrn1, zbtb43, shisa1.2, ADGRL4, c5orf30, myct1, AFAP1L1, gabbr1, gramd2b, LOC100486003, atp10a -> Mostly uncharacterized, incl. G-protein-coupled receptor proteolytic site domain, and Wnt and FGF inhibitory regulator
cd93, SNTN, shisa8, apcdd1, SHISAL2A, MMRN2, gucy2f-2, ENSXETP00000018846, adgrf1, ppl, adgre5, vopp1, cyyr1, shisa1.2, ADGRL4, myct1, atp10a -> Mixed, incl. Positive regulation of phospholipid biosynthetic process, and Wnt and FGF inhibitory regulator
cd93, MMRN2, adgrf1, ADGRL4, myct1 -> Mixed, incl. Regulation of epithelial tube formation, and Positive regulation of phospholipid biosynthetic process
SNTN, shisa8, apcdd1, SHISAL2A, ppl, vopp1, cyyr1, shisa1.2 -> Mixed, incl. Wnt and FGF inhibitory regulator, and Normal lung function maintenance, Low in Lung Cancer 1 protein
ucp3, pon2, rnf217, kcnip2, lcorl, fkbp2, aqp5, rph3al, sftpd, SYT6, anxa10, syt3, mmrn1, zbtb43, c5orf30, AFAP1L1, gabbr1, gramd2b -> Mixed, incl. Regulation of calcium ion-dependent exocytosis, and Arylesterase activity
rnf217, kcnip2, lcorl, fkbp2, aqp5, rph3al, sftpd, SYT6, anxa10, syt3, AFAP1L1, gabbr1 -> Mostly uncharacterized, incl. Domain of unknown function (DUF4553), and G protein-coupled GABA receptor complex
kcnip2, fkbp2, aqp5, anxa10, gabbr1 -> Mixed, incl. Domain of unknown function (DUF4553), and G protein-coupled GABA receptor complex
ucp3, pon2, mmrn1, zbtb43, c5orf30, gramd2b -> Mixed, incl. Arylesterase activity, and Oxidative phosphorylation uncoupler activity
vim.2, tspo, calcoco1, OSBP, ENSXETP00000004589, zmym2-2, stard10, atad3a, nup58-2, pm20d2, SAMD12, F7EEP9_XENTR, LOC101730309, stard7, paox, cenpv-3, stard4, osbp2, mospd3, pacs1, fam210a, pitpnb.2, osbpl11, pitpnb, OSBPL10, LOC100145496, osbpl3, osbpl8, VAPB, bcap31, wdr37, zfyve27, vapa, mospd2, LOC100489291, snn, PGRMC2, LOC100145115, stard15, stard5, PITPNM3, cert1, mcf2l.2, pitpna, GSE1, bcap29, dus4l, stard3, STAR, osbpl1a, rmdn3, PACS2 -> Mixed, incl. Sterol binding, and Phosphatidylinositol transfer activity
calcoco1, OSBP, ENSXETP00000004589, zmym2-2, F7EEP9_XENTR, osbp2, mospd3, pacs1, pitpnb.2, osbpl11, pitpnb, OSBPL10, osbpl3, osbpl8, VAPB, bcap31, wdr37, zfyve27, vapa, mospd2, LOC100489291, PITPNM3, mcf2l.2, pitpna, GSE1, bcap29, dus4l, stard3, osbpl1a, rmdn3, PACS2 -> Mixed, incl. Oxysterol-binding protein , and Phosphatidylinositol transfer activity
calcoco1, OSBP, zmym2-2, F7EEP9_XENTR, osbp2, mospd3, pitpnb.2, osbpl11, pitpnb, OSBPL10, osbpl3, osbpl8, VAPB, zfyve27, vapa, mospd2, PITPNM3, pitpna, GSE1, stard3, osbpl1a, rmdn3 -> Mixed, incl. Oxysterol-binding protein , and Phosphatidylinositol transfer protein
OSBP, F7EEP9_XENTR, osbp2, mospd3, pitpnb.2, pitpnb, OSBPL10, osbpl8, VAPB, zfyve27, vapa, mospd2, PITPNM3, pitpna, stard3, osbpl1a, rmdn3 -> Mixed, incl. Oxysterol-binding protein , and Phosphatidylinositol transfer protein
OSBP, osbp2, mospd3, OSBPL10, osbpl8, VAPB, zfyve27, vapa, mospd2, stard3, osbpl1a, rmdn3 -> Oxysterol-binding protein , and MSP (Major sperm protein) domain
VAPB, zfyve27, vapa, mospd2, stard3, osbpl1a -> MSP (Major sperm protein) domain, and Cholesterol-capturing domain
F7EEP9_XENTR, pitpnb.2, pitpnb, PITPNM3, pitpna -> Phosphatidylinositol transfer protein
pacs1, bcap31, wdr37, LOC100489291, PACS2 -> PACS-1 cytosolic sorting protein, and Bap31/Bap29 transmembrane region
vim.2, tspo, stard10, atad3a, nup58-2, pm20d2, SAMD12, LOC101730309, stard7, paox, cenpv-3, stard4, fam210a, LOC100145496, snn, PGRMC2, LOC100145115, stard15, stard5, cert1, STAR -> Mixed, incl. In StAR and phosphatidylcholine transfer protein, and Lipid transport involved in lipid storage
vim.2, tspo, stard10, atad3a, nup58-2, pm20d2, SAMD12, LOC101730309, stard7, fam210a, PGRMC2, LOC100145115, stard15, stard5, cert1, STAR -> Mixed, incl. In StAR and phosphatidylcholine transfer protein, and Peptidase M20
tspo, atad3a, pm20d2, LOC101730309, PGRMC2, STAR -> Mixed, incl. Peptidase M20, and Steroidogenesis
stard7, LOC100145115, stard15, stard5, cert1 -> STARD10, START domain, and In StAR and phosphatidylcholine transfer protein
paox, cenpv-3, stard4, LOC100145496, snn -> Lipid transport involved in lipid storage, and Spermine catabolic process
cbwd2-2, ENSXETP00000002920, arl6ip5, ENSXETP00000013152, asap2, dohh-2, prrx2-2, tepsin, esyt2, nexmif, cngb3-2, zbtb39, esyt1, csrnp2 -> Endoplasmic reticulum-plasma membrane tethering, and PRA1 family protein
dohh-2, prrx2-2, esyt2, zbtb39, esyt1, csrnp2 -> Endoplasmic reticulum-plasma membrane tethering, and Cysteine/serine-rich nuclear protein N-terminus
crp, sytl4, slc6a6, zfpl1, TM9SF3, csrp2, Xirp1, msln, gramd1c, chodl, FAM13C, zbtb21, cyb561d1, tmem205, lrrc42, trarg1 -> Mostly uncharacterized, incl. Xin repeat, and Pre-pro-megakaryocyte potentiating factor precursor (Mesothelin)
slc6a6, msln, gramd1c, FAM13C, tmem205 -> Mixed, incl. Pre-pro-megakaryocyte potentiating factor precursor (Mesothelin), and Gamma-aminobutyric acid:sodium symporter activity
crp, sytl4, zbtb21, lrrc42, trarg1 -> Mixed, incl. Exocytic insertion of neurotransmitter receptor to postsynaptic membrane, and Glucose import in response to insulin stimulus
ttc39a, znf333-2, LOC100488567, ENSXETP00000006180, ENSXETP00000007487, ATL2, GALNT5, endoul, AP5Z1, txndc16, reep5, DDHD1, reep1, susd1, styx, spg21, spart, atl1, rtn4, cdc37-2, sec23ip, fa2h, ZFYVE26, spast, atl3, c19orf12, rtn3, ccdc115, PDZD8, spg11, ap5s1, tmem199, ENSXETP00000036750, lrrn4cl, ENSXETP00000036764, tfg, LOC100485638, ttc39b, rtn1, agmo, ap5m1, gpr137b, reep2, lnpk, ddhd2, LOC100497150 -> Mixed, incl. Endoplasmic reticulum tubular network, and Lipid droplet organization
ttc39a, znf333-2, ENSXETP00000006180, ENSXETP00000007487, ATL2, endoul, reep5, reep1, spg21, spart, atl1, rtn4, cdc37-2, spast, atl3, rtn3, PDZD8, ENSXETP00000036750, lrrn4cl, ENSXETP00000036764, tfg, LOC100485638, ttc39b, rtn1, reep2, lnpk -> Mixed, incl. Endoplasmic reticulum tubular network, and Reticulon
znf333-2, ENSXETP00000006180, ENSXETP00000007487, ATL2, endoul, reep5, reep1, spg21, spart, atl1, rtn4, cdc37-2, spast, atl3, rtn3, PDZD8, tfg, rtn1, reep2, lnpk -> Mixed, incl. Endoplasmic reticulum tubular network, and Reticulon
ATL2, endoul, reep1, spg21, spart, atl1, rtn4, cdc37-2, spast, atl3 -> Mixed, incl. Endoplasmic reticulum tubular network membrane, and Microtubule Interacting and Trafficking molecule domain
ATL2, spg21, spart, atl1, spast -> Endoplasmic reticulum tubular network membrane, and MIT domain
znf333-2, reep5, rtn3, PDZD8, lnpk -> Mixed, incl. Positive regulation of endoplasmic reticulum tubular network organization, and Reticulon
ttc39a, ENSXETP00000036750, lrrn4cl, ENSXETP00000036764, LOC100485638, ttc39b -> Inclusion body clearance protein Iml2/Tetratricopeptide repeat protein 39, and Negative regulation of lipid catabolic process
